Organism: Tarenaya hassleriana
Source: MapMan bin assignment (PLAZA 5.0)

Genes assigned to this bin (1):
- THA.LOC104800128

MapMan bin: RNA processing > RNA modification > methylthiolation > tRNA methylthiotransferase
Identifier: 16.5.6.1
Parent bin: RNA processing > RNA modification > methylthiolation
